Oxidative phosphorylation in Carbonactinospora thermoautotrophica

Class: Energy metabolism. Proteins placed by automatic annotation (unreviewed entries).

Member: cytochrome-c oxidase (EC 7.1.1.9). Genes: LI90_2123 (A0A132MT81), LI90_2722 (A0A132MVF1), LI90_4223 (A0A132N0P0)
  4 Fe(II)-[cytochrome c] + O2 + 8 H(+)(in) = 4 Fe(III)-[cytochrome c] + 2 H2O + 4 H(+)(out) [RHEA:11436]
